Lipoprotein biosynthesis (diacylglyceryl transfer) in Ureibacillus yapensis

Class: Protein modification. Proteins placed by automatic annotation (unreviewed entries).

Member: phosphatidylglycerol--prolipoprotein diacylglyceryl transferase (EC 2.5.1.145). Genes: lgt (D1B33_09525, A0A396S704)
  L-cysteinyl-[prolipoprotein] + a 1,2-diacyl-sn-glycero-3-phospho-(1'-sn-glycerol) = an S-1,2-diacyl-sn-glyceryl-L-cysteinyl-[prolipoprotein] + sn-glycerol 1-phosphate + H(+) [RHEA:56712]
